Glutathione biosynthesis in Pseudomonas pohangensis

Class: Sulfur metabolism. Proteins placed by automatic annotation (unreviewed entries).

Sub-pathway: glutathione from L-cysteine and L-glutamate
Step 1 of 2: glutamate--cysteine ligase (EC 6.3.2.2). Genes: gshA (SAMN05216296_3123, A0A1H2HML5)
  L-cysteine + L-glutamate + ATP = gamma-L-glutamyl-L-cysteine + ADP + phosphate + H(+) [RHEA:13285]
Step 2 of 2: glutathione synthase (EC 6.3.2.3). Genes: gshB (SAMN05216296_3040, A0A1H2HIV5)
  gamma-L-glutamyl-L-cysteine + glycine + ATP = glutathione + ADP + phosphate + H(+) [RHEA:13557]
